Organism: Cerasibacillus terrae. Proteins placed by automatic annotation (unreviewed entries).

Sub-pathway: D-glyceraldehyde 3-phosphate and acetaldehyde from 2-deoxy-alpha-D-ribose 1-phosphate
Step 2 of 2: deoxyribose-phosphate aldolase (EC 4.1.2.4). Genes: deoC (FHP05_03080, A0A5C8P4C7)
  2-deoxy-D-ribose 5-phosphate = D-glyceraldehyde 3-phosphate + acetaldehyde [RHEA:12821]

Pathway: 2-deoxy-D-ribose 1-phosphate degradation (carbohydrate degradation) in Cerasibacillus terrae.
